# Protein translocation > nucleus > nucleocytoplasmic transport > nuclear pore complex (NPC) > central subcomplex > nucleoporin (NUP62)

Organism: Ceratophyllum demersum
Source: MapMan bin assignment (PLAZA 5.0)

Genes assigned to this bin (2):
- CDE04G1707
- CDE02G2440

Identifier: 23.5.1.1.6.2
Parent bin: Protein translocation > nucleus > nucleocytoplasmic transport > nuclear pore complex (NPC) > central subcomplex
